EMBL GEMs Pseudomonas flexibilis JCM 14085: Alternate Carbon Metabolism
Organism: Pseudomonas flexibilis JCM 14085
73 reactions and 52 genes.
The model file names no subsystems; reactions are grouped by the subsystem or pathway that their identifiers have in BiGG, VMH, KEGG or MetaCyc, so a group may be only a fragment of its pathway.

- H+ + Nicotinamide adenine dinucleotide - reduced + 2-Dehydro-D-gluconate -> D-Gluconate + Nicotinamide adenine dinucleotide in the cytosol. 2-dehydro-D-gluconate reductase (NADH), encoded by WP_039606927.1.
- 5-Dehydro-D-gluconate + H+ + Nicotinamide adenine dinucleotide phosphate - reduced <-> D-Gluconate + Nicotinamide adenine dinucleotide phosphate in the cytosol. 5-dehydro-D-gluconate reductase (EC 1.1.1.69), encoded by WP_074467546.1.
- H+ + Nicotinamide adenine dinucleotide phosphate - reduced + 2-Dehydro-D-gluconate -> D-Gluconate + Nicotinamide adenine dinucleotide phosphate in the cytosol. 2-dehydro-D-gluconate reductase (NADPH) (EC 1.1.1.215), encoded by WP_039606927.1.
- 3-(3-hydroxy-phenyl)propionate + H+ + Nicotinamide adenine dinucleotide - reduced + O2 -> 3-(2,3-Dihydroxyphenyl)propanoate + H2O + Nicotinamide adenine dinucleotide in the cytosol. 3-(3-hydroxy-phenyl)propionate hydroxylase (EC 1.14.13.127), no gene assigned.
- 3-(2,3-Dihydroxyphenyl)propanoate + O2 -> H+ + 2-Hydroxy-6-oxonona-2,4-diene-1,9-dioate in the cytosol. 2,3-dihydroxypheylpropionate 1,2-dioxygenase (EC 1.13.11.16), no gene assigned.
- H2O + 2-Hydroxy-6-oxonona-2,4-diene-1,9-dioate -> H+ + 2-Oxopent-4-enoate + Succinate in the cytosol. 2-hydroxy-6-ketonona-2,4-dienedioic acid hydrolase (EC 3.7.1.14), encoded by WP_039606922.1.
- H2O + 2-Oxopent-4-enoate -> 4-Hydroxy-2-oxopentanoate in the cytosol. 2-oxopent-4-enoate hydratase (EC 4.2.1.80), encoded by WP_039606951.1.
- 4-Hydroxy-2-oxopentanoate -> Acetaldehyde + Pyruvate in the cytosol. 4-hydroxy-2-oxopentanoate aldolase (EC 4.1.3.39), encoded by WP_039606953.1.
- Acetaldehyde + H2O + Nicotinamide adenine dinucleotide -> Acetate + 2 H+ + Nicotinamide adenine dinucleotide - reduced in the cytosol. Aldehyde dehydrogenase (acetaldehyde, NAD) (EC 1.2.1.5), encoded by WP_039606526.1.
- Acetaldehyde + H2O + Nicotinamide adenine dinucleotide phosphate -> Acetate + 2 H+ + Nicotinamide adenine dinucleotide phosphate - reduced in the cytosol. Aldehyde dehydrogenase (acetaldehyde, NADP) (EC 1.2.1.5), encoded by WP_039606526.1.
- Methylisocitrate <-> Pyruvate + Succinate in the cytosol. Methylisocitrate lyase (EC 4.1.3.30), encoded by WP_027589770.1 or WP_027589809.1 or WP_027591577.1.
- Propanoyl-CoA + Succinate -> Propionate (n-C3:0) + Succinyl-CoA in the cytosol. Propanoyl-CoA: succinate CoA-transferase (EC 2.8.3.1), encoded by WP_039606508.1.
- ADP + Propanoyl phosphate <-> ATP + Propionate (n-C3:0) in the cytosol. Propionate kinase (EC 2.7.2.15), encoded by WP_039606427.1.
- Succinyl-CoA -> (R)-Methylmalonyl-CoA in the cytosol. Methylmalonyl-CoA mutase (EC 5.4.99.2), no gene assigned.
- (R)-Methylmalonyl-CoA <-> (S)-Methylmalonyl-CoA in the cytosol. Methylmalonyl-CoA epimerase (EC 5.1.99.1), encoded by WP_039606664.1.
- H+ + (S)-Methylmalonyl-CoA -> CO2 + Propanoyl-CoA in the cytosol. Methylmalonyl-CoA decarboxylase (EC 4.1.1.9), no gene assigned.
- H2O + Oxaloacetate + Propanoyl-CoA -> 2-Methylcitrate + Coenzyme A + H+ in the cytosol. 2-methylcitrate synthase (EC 2.3.3.5), encoded by WP_027589771.1.
- 2-Methylcitrate -> Cis-2-Methylaconitate + H2O in the cytosol. 2-methylcitrate dehydratase (EC 4.2.1.79), no gene assigned.
- Cis-2-Methylaconitate + H2O <-> Methylisocitrate in the cytosol. 2-methylisocitrate dehydratase (EC 4.2.1.99), encoded by WP_027589772.1 or WP_039605890.1.
- Phosphate + Propanoyl-CoA -> Coenzyme A + Propanoyl phosphate in the cytosol. Phosphate acetyltransferase (EC 2.3.1.8), no gene assigned.
- D-Ribulose 5-phosphate <-> D-Arabinose 5-phosphate in the cytosol. Arabinose-5-phosphate isomerase (EC 5.3.1.13), encoded by WP_027591457.1.
- N-acetylmuramate 6-phosphate + H2O -> N-Acetyl-D-glucosamine 6-phosphate + D-Lactate in the cytosol. N-acetylmuramate 6-phosphate hydrolase (EC 4.2.1.126), no gene assigned.
- Methanol + Nicotinamide adenine dinucleotide <-> Formaldehyde + H+ + Nicotinamide adenine dinucleotide - reduced in the cytosol. Alcohol dehydrogenase (methanol) (EC 1.1.1.244), encoded by WP_039607332.1.
- D-Glyceraldehyde + H+ + Nicotinamide adenine dinucleotide - reduced <-> Glycerol + Nicotinamide adenine dinucleotide in the cytosol. Alcohol dehydrogenase (glycerol) (EC 1.1.1.72), encoded by WP_039606061.1 or WP_039606231.1.
- ATP + Glycerol -> ADP + Glycerol 3-phosphate + H+ in the cytosol. Glycerol kinase (EC 2.7.1.30), encoded by WP_039559658.1.
- Glycerol 3-phosphate + Nicotinamide adenine dinucleotide phosphate <-> Dihydroxyacetone phosphate + H+ + Nicotinamide adenine dinucleotide phosphate - reduced in the cytosol. Glycerol-3-phosphate dehydrogenase (NADP) (EC 1.1.1.94), encoded by WP_039606313.1.
- Nicotinamide adenine dinucleotide + Butanol <-> Butanal + H+ + Nicotinamide adenine dinucleotide - reduced in the cytosol. Alcohol dehydrogenase (butanol) (EC 1.1.1, 1.1.1.-), encoded by WP_039606061.1.
- H2O + Nicotinamide adenine dinucleotide phosphate + Propanal -> 2 H+ + Nicotinamide adenine dinucleotide phosphate - reduced + Propionate (n-C3:0) in the cytosol. Aldehyde dehydrogenase (propanal, NADP), encoded by WP_039606526.1.
- D Arabinose <-> D-Ribulose in the cytosol. L-fucose isomerase (EC 5.3.1.3), encoded by WP_039605964.1.
- H2O + Cyclic diguanosine monophosphate -> H+ + 5-Phosphoguanylyl(3->5)guanosine in the cytosol. 3,5-cyclic-nucleotide phosphodiesterase, encoded by WP_027589107.1 or WP_039606308.1 or WP_039606682.1 or WP_039607075.1 or WP_039607151.1 or WP_052237608.1 or WP_052237651.1.
- Diacetylchitobiose-6-phosphate + H2O -> N-Acetyl-D-glucosamine + N-Acetyl-D-glucosamine 6-phosphate in the cytosol. Diacetylchitobiose-6-phosphate hydrolase, no gene assigned.
- D-tartrate -> H2O + Oxaloacetate in the cytosol. D(-)-tartrate dehydratase (EC 4.2.1.81), encoded by WP_039606260.1.
- H2O + Sucrose 6-phosphate -> D-Fructose + D-Glucose 6-phosphate in the cytosol. Beta-fructofuranosidase (EC 3.2.1.26), no gene assigned.
- ATP + D-Fructose -> ADP + D-Fructose 6-phosphate + H+ in the cytosol. Hexokinase (D-fructose:ATP) (EC 2.7.1.4), no gene assigned.
- Formyl-CoA + Oxalate <-> Formate + Oxalyl-CoA in the cytosol. Formyl-CoA Transferase (EC 2.8.3.16), encoded by WP_027591478.1.
- Glycerol 2-phosphate + H2O -> Glycerol + Phosphate in the cytosol. Glycerol-2-phosphate phosphatase (EC 3.1.3.19), encoded by WP_027589554.1.
- ATP + D-Galactose <-> ADP + Alpha-D-Galactose 1-phosphate + H+ in the cytosol. Galactokinase (EC 2.7.1.6), no gene assigned.
- Beta D-Galactose -> D-Galactose in the periplasm. Aldose-1-epimerase (EC 5.1.3.3), encoded by WP_039606048.1.
- Hydroxypyruvate <-> 2-Hydroxy-3-oxopropanoate in the cytosol. Hydroxypyruvate isomerase (EC 5.3.1.22), encoded by WP_039605618.1.
- 2-Hydroxy-3-oxopropanoate + H+ + Nicotinamide adenine dinucleotide - reduced <-> (R)-Glycerate + Nicotinamide adenine dinucleotide in the cytosol. Tartronate semialdehyde reductase (EC 1.1.1.60), encoded by WP_039605617.1.
- H+ + Hydroxypyruvate + Nicotinamide adenine dinucleotide - reduced -> (R)-Glycerate + Nicotinamide adenine dinucleotide in the cytosol. Hydroxypyruvate reductase (NADH) (EC 1.1.1.81), encoded by WP_039605638.1 or WP_039606927.1.
- H+ + Hydroxypyruvate + Nicotinamide adenine dinucleotide phosphate - reduced -> (R)-Glycerate + Nicotinamide adenine dinucleotide phosphate in the cytosol. Hydroxypyruvate reductase (NADPH) (EC 1.1.1.81), encoded by WP_039606927.1.
- H2O + L-Lactaldehyde + Nicotinamide adenine dinucleotide -> 2 H+ + L-Lactate + Nicotinamide adenine dinucleotide - reduced in the cytosol. Lactaldehyde dehydrogenase (EC 1.2.1.22), encoded by WP_039606062.1 or WP_039606231.1.
- H+ + L-Lactaldehyde + Nicotinamide adenine dinucleotide - reduced <-> (S)-Propane-1,2-diol + Nicotinamide adenine dinucleotide in the cytosol. Lacaldehyde reductase (S-propane-1,2-diol forming) (EC 1.1.1.77), no gene assigned.
- 2-Phosphoglycolate + H2O -> Glycolate + Phosphate in the cytosol. Phosphoglycolate phosphatase (EC 3.1.3.18), encoded by WP_039605698.1 or WP_039607112.1 or WP_052199869.1.
- D-Mannose 1-phosphate <-> D-Mannose 6-phosphate in the cytosol. Phosphomannomutase (EC 5.4.2.8), encoded by WP_039606739.1.
- ATP + Alpha-D-Ribose 1-phosphate -> ADP + H+ + D-Ribose 1,5-bisphosphate in the cytosol. Ribose 1-phosphokinase, no gene assigned.
- ATP + D-Ribose 1,5-bisphosphate -> ADP + 5-Phospho-alpha-D-ribose 1-diphosphate in the cytosol. Ribose-1,5-bisphosphokinase (EC 2.7.4.23), encoded by WP_039606850.1.
- ATP + D-Ribose -> ADP + H+ + Alpha-D-Ribose 5-phosphate in the cytosol. Ribokinase (EC 2.7.1.15), no gene assigned.
- 2-Oxoglutarate + O2 + Taurine -> Aminoacetaldehyde + CO2 + H+ + Sulfite + Succinate in the cytosol. Taurine dioxygenase (EC 1.14.11.17), encoded by WP_039606925.1.
- H2O + Alpha,alpha'-Trehalose 6-phosphate -> D-Glucose 6-phosphate + D-Glucose in the cytosol. Trehalose-6-phosphate hydrolase (EC 3.2.1.93), encoded by WP_051587410.1.
- H2O + Alpha,alpha'-Trehalose 6-phosphate -> Phosphate + Trehalose in the cytosol. Trehalose-phosphatase (EC 3.1.3.12), encoded by WP_039606427.1.
- Trehalose <-> Maltose in the cytosol. Maltose trehalose isomerase (EC 5.4.99.16), encoded by WP_027590307.1.
- Maltose + Maltotriose -> D-Glucose + Maltotetraose in the cytosol. Amylomaltase (maltotriose) (EC 2.4.1.25), encoded by WP_039606893.1.
- Maltose + Maltotetraose -> D-Glucose + Maltopentaose in the cytosol. Amylomaltase (maltotetraose) (EC 2.4.1.25), encoded by WP_039606893.1.
- Maltose + Maltopentaose -> D-Glucose + Maltohexaose in the cytosol. Amylomaltase (maltopentaose) (EC 2.4.1.25), encoded by WP_039606893.1.
- Maltose + Maltohexaose -> D-Glucose + Maltoheptaose in the cytosol. Amylomaltase (maltohexaose) (EC 2.4.1.25), encoded by WP_039606893.1.
- Maltoheptaose + Phosphate <-> D-Glucose 1-phosphate + Maltohexaose in the cytosol. Maltodextrin phosphorylase (maltoheptaose) (EC 2.4.1.1), no gene assigned.
- Maltopentaose + Phosphate <-> D-Glucose 1-phosphate + Maltotetraose in the cytosol. Maltodextrin phosphorylase (maltopentaose) (EC 2.4.1.1), no gene assigned.
- Maltotetraose -> Maltosyltrehalose in the cytosol. Maltooligosyltrehalose synthase (maltotetraose), encoded by WP_039606892.1.
- H2O + Maltosyltrehalose -> Maltose + Trehalose in the cytosol. Maltooligosyltrehalose trehalohydrolase (maltosyltrehalose), encoded by WP_065365668.1.
- Maltohexaose -> Maltotetraosyltrehalose in the cytosol. Maltooligosyltrehalose synthase (maltohexaose), encoded by WP_039606892.1.
- H2O + Maltotetraosyltrehalose -> Maltotetraose + Trehalose in the cytosol. Maltooligosyltrehalose trehalohydrolase (maltotetraosyltrehalose), encoded by WP_065365668.1.
- Maltoheptaose -> Maltopentaosyltrehalose in the cytosol. Maltooligosyltrehalose synthase (maltoheptaose), encoded by WP_039606892.1.
- H2O + Maltopentaosyltrehalose -> Maltopentaose + Trehalose in the cytosol. Maltooligosyltrehalose trehalohydrolase (maltopentaosyltrehalose), encoded by WP_065365668.1.
- Maltopentaose -> Maltotriosyltrehalose in the cytosol. Maltooligosyltrehalose synthase (maltopentaose), encoded by WP_039606892.1.
- H2O + Maltotriosyltrehalose -> Maltotriose + Trehalose in the cytosol. Maltooligosyltrehalose trehalohydrolase (maltotriosyltrehalose), encoded by WP_065365668.1.
- UDPglucose <-> UDPgalactose in the cytosol. UDPglucose 4-epimerase (EC 5.1.3.2), encoded by WP_037009702.1 or WP_039605735.1.
- (S)-3-Methyl-2-oxopentanoate + Coenzyme A + Ferredoxin (oxidized form 4:2) <-> CO2 + H+ + 2-Methylbutanoyl-CoA + Ferredoxin (reduced form 4:2) in the cytosol. 3-methyl-2-oxopentanoate dehydrogenase (ferredoxin), no gene assigned.
- Gamma-glutamyl-gamma-butyraldehyde + H2O + Nicotinamide adenine dinucleotide phosphate <-> Gamma-glutamyl-gamma aminobutyric acid + 2 H+ + Nicotinamide adenine dinucleotide phosphate - reduced in the cytosol. Gamma-glutamyl-gamma aminobutyric acid dehydrogenase (EC 1.2.1.-), no gene assigned.
- Gamma-glutamyl-gamma aminobutyric acid + H2O -> 4-Aminobutanoate + L-Glutamate in the cytosol. Gamma-glutamyl-gamma-aminobutyric acid hydrolase (EC 3.5.1.94), no gene assigned.
- ATP + L-Glutamate + Putrescine -> ADP + Gamma-glutamyl-putrescine + H+ + Phosphate in the cytosol. Gamma glutamyl putrescine synthase (EC 6.3.1.11), encoded by WP_027589250.1.
- Gamma-glutamyl-putrescine + H2O + O2 -> Gamma-glutamyl-gamma-butyraldehyde + Hydrogen peroxide + Ammonium in the cytosol. Gamma glutamyl putrescine oxidase, encoded by WP_039606848.1.

Genes: WP_039606927.1, WP_074467546.1, WP_027591457.1, WP_039607332.1, WP_039606061.1, WP_039606231.1, WP_039606526.1, WP_039606893.1, WP_039605964.1, WP_027589107.1, WP_039606308.1, WP_039606682.1, WP_039607075.1, WP_039607151.1, WP_052237608.1, WP_052237651.1, WP_039606260.1, WP_027591478.1, WP_027589554.1, WP_039606313.1, WP_039606048.1, WP_039606848.1, WP_027589250.1, WP_039559658.1, WP_039606922.1, WP_039606953.1, WP_039605618.1, WP_039605638.1, WP_039606062.1, WP_027589770.1, WP_027589809.1, WP_027591577.1, WP_027589771.1, WP_027589772.1, WP_039605890.1, WP_039606664.1, WP_065365668.1, WP_039606892.1, WP_027590307.1, WP_039606951.1, WP_039605698.1, WP_039607112.1, WP_052199869.1, WP_039606739.1, WP_039606427.1, WP_039606508.1, WP_039606850.1, WP_039606925.1, WP_051587410.1, WP_039605617.1, WP_037009702.1, WP_039605735.1